Tricarboxylic acid cycle in Bos indicus x Bos taurus

Class: Carbohydrate metabolism. Proteins placed by automatic annotation (unreviewed entries).

Sub-pathway: isocitrate from oxaloacetate
Step 1 of 2: citrate synthase (unknown stereospecificity) (EC 2.3.3.16); citrate (Si)-synthase (EC 2.3.3.1). Genes: CS (A0A4W2HRF0)
  oxaloacetate + acetyl-CoA + H2O = citrate + CoA + H(+) [RHEA:16845]
Step 2 of 2: aconitate hydratase (EC 4.2.1.3). Genes: ACO2 (A0A4W2CI16)
  citrate = D-threo-isocitrate [RHEA:10336]

Sub-pathway: succinyl-CoA from 2-oxoglutarate (dehydrogenase route)
Step 1 of 1: dihydrolipoyllysine-residue succinyltransferase (EC 2.3.1.61). Genes: ENSBIXG00000004596.1 (A0A4W2ER14)
  N(6)-[(R)-dihydrolipoyl]-L-lysyl-[protein] + succinyl-CoA = N(6)-[(R)-S(8)-succinyldihydrolipoyl]-L-lysyl-[protein] + CoA [RHEA:15213]

Sub-pathway: succinate from succinyl-CoA (ligase route)
Step 1 of 1: succinate--CoA ligase (ADP-forming) (EC 6.2.1.5). Genes: SUCLA2 (A0A4W2BST6)
  succinate + ATP + CoA = succinyl-CoA + ADP + phosphate [RHEA:17661]
Step 1 of 1: succinate--CoA ligase (ADP-forming) (EC 6.2.1.5); succinate--CoA ligase (GDP-forming) (EC 6.2.1.4). Genes: SUCLG1 (A0A4W2CBS2)
  succinate + ATP + CoA = succinyl-CoA + ADP + phosphate [RHEA:17661]
  GTP + succinate + CoA = succinyl-CoA + GDP + phosphate [RHEA:22120]
Step 1 of 1: succinate--CoA ligase (GDP-forming) (EC 6.2.1.4). Genes: SUCLG2 (A0A4W2BM09)
  GTP + succinate + CoA = succinyl-CoA + GDP + phosphate [RHEA:22120]

Sub-pathway: fumarate from succinate (eukaryal route)
Step 1 of 1: succinate dehydrogenase (EC 1.3.5.1). Genes: SDHA (A0A4W2EDK9)
  a quinone + succinate = fumarate + a quinol [RHEA:40523]
Step 1 of 1: succinate dehydrogenase (EC 1.3.5.1). Genes: SDHB (A0A4W2IFA5)
  a quinone + succinate = fumarate + a quinol [RHEA:40523]
  (R)-malate + a quinone = enol-oxaloacetate + a quinol [RHEA:79827]
  (S)-malate + a quinone = enol-oxaloacetate + a quinol [RHEA:79831]
Step 1 of 1: succinate dehydrogenase (EC 1.3.5.1). Genes: SDHA (A0A4W2CFJ6)
  a quinone + succinate = fumarate + a quinol [RHEA:40523]
  (S)-malate + a quinone = enol-oxaloacetate + a quinol [RHEA:79831]
  (R)-malate + a quinone = enol-oxaloacetate + a quinol [RHEA:79827]
  a ubiquinone + succinate = a ubiquinol + fumarate [RHEA:13713]

Sub-pathway: (S)-malate from fumarate
Step 1 of 1: fumarate hydratase (EC 4.2.1.2). Genes: FH (A0A4W2DAN1)
  (S)-malate = fumarate + H2O [RHEA:12460]

Not placed at a step:
Other members. Genes: CS (A0A4W2D7Z4)
